Arginine and proline metabolism - Pajaroellobacter abortibovis
KEGG pathway pabo00330
Organism: Pajaroellobacter abortibovis (Prokaryotes > Bacteria > Myxococcota > Pajaroellobacter)
The steps and any description are KEGG's general ones. This genome's genes are matched to them by orthology.
Class: Metabolism > Amino acid metabolism

Polyamine biosynthesis, arginine => agmatine => putrescine => spermidine (module M00133, partly present)
Step 1: L-Arginine => Agmatine. L-Arginine <=> Agmatine + CO2 (R00566, EC 4.1.1.19). Catalysed by arginine decarboxylase: BCY86_03395.
Step 2: Agmatine => Putrescine. Agmatine + H2O <=> Putrescine + Urea (R01157, EC 3.5.3.11). Catalysed by agmatinase: BCY86_02970.
Step 3: New starting compound: S-Adenosyl-L-methionine => S-Adenosylmethioninamine. Reaction R00178. No gene is listed for this step.
Step 4: S-Adenosylmethioninamine + Putrescine => Spermidine. Reaction R01920. No gene is listed for this step.

Further reactions
  L-erythro-4-Hydroxyglutamate => (4R)-4-Hydroxy-2-oxoglutarate. L-erythro-4-Hydroxyglutamate + 2-Oxoglutarate <=> (4R)-4-Hydroxy-2-oxoglutarate + L-Glutamate (R05052, EC 2.6.1.1). Catalysed by aspartate aminotransferase: BCY86_02455.
